L-leucine degradation in Moesziomyces aphidis

Class: Amino-acid degradation. Proteins placed by automatic annotation (unreviewed entries).

Sub-pathway: (S)-3-hydroxy-3-methylglutaryl-CoA from 3-isovaleryl-CoA
Step 2 of 3: methylcrotonoyl-CoA carboxylase (EC 6.4.1.4). Genes: PaG_05276 (W3VI35), PaG_03822 (W3VL72)
  3-methylbut-2-enoyl-CoA + hydrogencarbonate + ATP = 3-methyl-(2E)-glutaconyl-CoA + ADP + phosphate + H(+) [RHEA:13589]
